L-lysine biosynthesis via DAP pathway in Hymenobacter psychrophilus

Class: Amino-acid biosynthesis. Proteins placed by automatic annotation (unreviewed entries).

Sub-pathway: (S)-tetrahydrodipicolinate from L-aspartate
Step 1 of 4: aspartate kinase (EC 2.7.2.4). Genes: SAMN04488069_101277 (A0A1H3BFU7), SAMN04488069_101470 (A0A1H3BYC1)
  L-aspartate + ATP = 4-phospho-L-aspartate + ADP [RHEA:23776]
Step 2 of 4: aspartate-semialdehyde dehydrogenase (EC 1.2.1.11). Genes: asd (SAMN04488069_103272, A0A1H3ET88)
  L-aspartate 4-semialdehyde + phosphate + NADP(+) = 4-phospho-L-aspartate + NADPH + H(+) [RHEA:24284]
Step 3 of 4: 4-hydroxy-tetrahydrodipicolinate synthase (EC 4.3.3.7). Genes: dapA (SAMN04488069_10299, A0A1H3CSL4)
  L-aspartate 4-semialdehyde + pyruvate = (2S,4S)-4-hydroxy-2,3,4,5-tetrahydrodipicolinate + H2O + H(+) [RHEA:34171]

Sub-pathway: DL-2,6-diaminopimelate from LL-2,6-diaminopimelate
Step 1 of 1: diaminopimelate epimerase (EC 5.1.1.7). Genes: dapF (SAMN04488069_109158, A0A1H3KKI0)
  (2S,6S)-2,6-diaminopimelate = meso-2,6-diaminopimelate [RHEA:15393]

Sub-pathway: L-lysine from DL-2,6-diaminopimelate
Step 1 of 1: diaminopimelate decarboxylase (EC 4.1.1.20). Genes: lysA (SAMN04488069_101276, A0A1H3BFQ3)
  meso-2,6-diaminopimelate + H(+) = L-lysine + CO2 [RHEA:15101]
